MapMan bin: Cell cycle organisation > cytokinesis > endoplasmic reticulum (ER) reorganisation > regulatory E3 ubiquitin protein ligase (LUNAPARK)
Species: Helianthus annuus
Database: MapMan bin assignment (PLAZA 5.0)
Identifier: 13.4.5.3
Parent bin: Cell cycle organisation > cytokinesis > endoplasmic reticulum (ER) reorganisation

Genes assigned to this bin (6):
- HanXRQChr03g0079191
- HanXRQChr10g0304871
- HanXRQChr13g0388911
- HanXRQChr13g0388921
- HanXRQChr15g0494411
- HanXRQChr17g0548841
